L-methionine biosynthesis via salvage pathway in Parascardovia denticolens DSM 10105 = JCM 12538

Class: Amino-acid biosynthesis. Proteins placed by automatic annotation (unreviewed entries).

Other members. Genes: mtnN (HMPREF0620_0326, E6K0I3)
